RNA biosynthesis > RNA polymerase II-dependent transcription > transcription elongation > ELONGATOR transcription elongation complex > associated regulatory component DRL1
Ananas comosus, MapMan bin assignment (PLAZA 5.0)

Identifier: 15.3.5.2.7
Parent bin: RNA biosynthesis > RNA polymerase II-dependent transcription > transcription elongation > ELONGATOR transcription elongation complex

Genes assigned to this bin (1):
- Aco011283
